Organism: Penicillium vulpinum. Proteins placed by automatic annotation (unreviewed entries).

Sub-pathway: phosphatidylethanolamine from CDP-diacylglycerol
Step 1 of 2: CDP-diacylglycerol--serine O-phosphatidyltransferase (EC 2.7.8.8). Genes: PENVUL_c008G00118 (A0A1V6S4J2)
  a CDP-1,2-diacyl-sn-glycerol + L-serine = a 1,2-diacyl-sn-glycero-3-phospho-L-serine + CMP + H(+) [RHEA:16913]
Step 2 of 2: phosphatidylserine decarboxylase (EC 4.1.1.65). Genes: PSD2 (PENVUL_c064G06511, A0A1V6RDJ3), PSD1 (PENVUL_c035G09077, A0A1V6RNQ8)
  a 1,2-diacyl-sn-glycero-3-phospho-L-serine + H(+) = a 1,2-diacyl-sn-glycero-3-phosphoethanolamine + CO2 [RHEA:20828]

Not placed at a step:
Other members. Genes: PENVUL_c009G02256 (A0A1V6S4B7)

Pathway: phosphatidylethanolamine biosynthesis (phospholipid metabolism) in Penicillium vulpinum.
